Organism: Medicago truncatula
Source: MapMan bin assignment (PLAZA 5.0)

Genes assigned to this bin (1):
- Medtr4g087160

MapMan bin: RNA biosynthesis > RNA polymerase I-dependent transcription > CCG-interacting transcriptional regulator (CBP)
Identifier: 15.2.4
Parent bin: RNA biosynthesis > RNA polymerase I-dependent transcription
